Clusters of the STRING functional association network
Organism: Acinetobacter nosocomialis

Metal-sensitive transcriptional repressor, and Zinc ion transmembrane transporter activity: ARG15244.1, ARG15245.1, ARG15246.1, ARG17909.1, ARG17910.1
Mixed, incl. NUDIX domain, and rRNA (guanine-N2-)-methyltransferase activity: ARG18137.1, rsmJ, ARG18139.1, ARG18894.1, ARG18140.1, ARG18141.1
Mixed, incl. Base-excision repair, and Peptidase M23: ARG15292.1, ARG15293.1, ARG15294.1, ARG15295.1, ARG15296.1, ARG15297.1, ARG15298.1, ARG15299.1, ARG18682.1, ARG15300.1, rapA, ARG16312.1, ARG18877.1
Base-excision repair, and Peptidase M23: ARG15292.1, ARG15293.1, ARG15294.1, ARG15295.1, ARG15297.1
Peptidyl-glutamine methylation, and RF-1 domain: prmC, prfA, prmB, ychF, pth
Mixed, incl. Regulation of DNA repair, and Antibiotic catabolic process: ARG15298.1, ARG15299.1, ARG18682.1, ARG15300.1, ARG16312.1, ARG18877.1
Mixed, incl. Sulfur metabolism, and NlpA lipoprotein: ARG15209.1, ARG15210.1, ssuD, ARG15212.1, ssuB, ARG15411.1, ARG15412.1, ARG16982.1, ARG16983.1, ARG17021.1, metN, ARG17023.1, ARG17064.1, ARG17065.1, ARG17066.1, ARG17067.1, ARG17068.1, ARG17069.1, ARG17070.1, ARG17071.1, ARG17262.1, ARG17263.1, ARG17264.1, ARG17265.1, ARG17266.1, metN-2, ARG17268.1, ARG17303.1, ARG17304.1, tauB, TauA, ARG17468.1, ARG17469.1, ARG17470.1, ARG17471.1, ARG17742.1
Mixed, incl. Sulfur metabolism, and NMT1/THI5 like: ARG15209.1, ARG15210.1, ssuD, ARG15212.1, ssuB, ARG15411.1, ARG15412.1, ARG16982.1, ARG16983.1, ARG17064.1, ARG17065.1, ARG17066.1, ARG17067.1, ARG17068.1, ARG17069.1, ARG17070.1, ARG17071.1, ARG17303.1, ARG17304.1, tauB, TauA, ARG17468.1, ARG17469.1, ARG17470.1, ARG17471.1
Sulfur metabolism: ARG15209.1, ARG15210.1, ssuD, ARG15212.1, ssuB, ARG15411.1, ARG15412.1, ARG16982.1, ARG16983.1, ARG17303.1, ARG17304.1, tauB, TauA
Bacterial periplasmic substrate-binding proteins, and Alkanesulfonate monooxygenase activity: ARG15209.1, ARG15210.1, ssuD, ARG15212.1, ssuB
Mixed, incl. NMT1/THI5 like, and Thylakoid: ARG17064.1, ARG17065.1, ARG17068.1, ARG17069.1, ARG17070.1
Methionine transmembrane transporter activity, and NlpA lipoprotein: ARG17021.1, metN, ARG17023.1, ARG17265.1, ARG17266.1, metN-2, ARG17268.1
Mixed, incl. Sulfur metabolism, and TusA-like domain: ARG15340.1, ARG15516.1, ARG15846.1, ARG15847.1, ARG15885.1, ARG15907.1, cysA, CysW, cysT, ARG16193.1, ARG16194.1, mltG, ARG16198.1, ARG16467.1, ARG16678.1, ARG16679.1, ARG16680.1, ARG17076.1, ARG17077.1, ARG17078.1, ARG17079.1, ARG17080.1, B7L44_11315, ARG17333.1, cysN, cysD, tusA
Sulfur metabolism, and Serine hydrolase: ARG15340.1, ARG15516.1, ARG15846.1, ARG15847.1, ARG15885.1, ARG15907.1, cysA, CysW, cysT, ARG16193.1, ARG16194.1, mltG, ARG16198.1, B7L44_11315, cysN, cysD
Sulfur metabolism: ARG15340.1, ARG15516.1, ARG15846.1, ARG15885.1, ARG15907.1, cysA, CysW, cysT, ARG16194.1, cysN, cysD
ABC-type sulfate transporter activity, and Hydrogen sulfide metabolic process: ARG15516.1, cysA, CysW, cysT, cysN, cysD
Mixed, incl. TusA-like domain, and Sulphur transport: ARG16467.1, ARG16678.1, ARG16679.1, ARG16680.1, ARG17076.1, ARG17077.1, ARG17078.1, ARG17079.1, ARG17080.1, ARG17333.1, tusA
Mixed, incl. Sulfur dioxygenase activity, and Bestrophin, RFP-TM, chloride channel: ARG17076.1, ARG17077.1, ARG17078.1, ARG17079.1, ARG17080.1, ARG17333.1
TusA-like domain, and Sulphur transport: ARG16467.1, ARG16678.1, ARG16679.1, ARG16680.1, tusA
Mixed, incl. Unfolded protein binding, and ATP-dependent peptidase activity: grpE, dnaK, dnaJ, ARG16016.1, ARG16017.1, rlmE, ftsH, ARG18733.1, groS, groL, clpB, lon, clpX, clpP, ARG18442.1, ARG18444.1, ARG18445.1, ARG18498.1, htpG
Mixed, incl. Iron-sulfur cluster assembly, and Prosthetic group metabolic process: ARG15258.1, ARG15259.1, B7L44_00775, ARG15261.1, erpA, ARG16119.1, fdhD, ARG16226.1, ARG16227.1, ARG18751.1, ARG16396.1, ARG16511.1, ARG16539.1, ARG16540.1, modB, ARG16542.1, ARG16801.1, ARG16802.1, ARG16803.1, ARG16804.1, moaA, ARG16806.1, mobA, ARG16808.1, ARG16809.1, ARG16810.1, ARG16811.1, ARG16812.1, ARG16813.1, ARG17139.1, ARG17140.1, ARG17141.1, ARG17142.1, ARG17143.1, iscS, iscU, iscA, hscB, hscA, fdx, ARG17335.1, ARG17336.1, B7L44_15185, ARG17815.1, ARG17816.1, ARG18864.1, ARG17817.1, nfuA, iscX
Mixed, incl. Prosthetic group metabolic process, and Molybdopterin cofactor binding: ARG16119.1, fdhD, ARG16396.1, ARG16539.1, ARG16540.1, modB, ARG16542.1, ARG16801.1, ARG16802.1, ARG16803.1, ARG16804.1, moaA, ARG16806.1, mobA, ARG16808.1, ARG16809.1, ARG16810.1, ARG16811.1, ARG16812.1, ARG16813.1, B7L44_15185, ARG17815.1, ARG17816.1, ARG18864.1, ARG17817.1
Mixed, incl. Prosthetic group metabolic process, and Molybdopterin cofactor binding: ARG16119.1, fdhD, ARG16396.1, ARG16539.1, ARG16540.1, modB, ARG16542.1, ARG16801.1, ARG16802.1, ARG16803.1, ARG16804.1, moaA, ARG16806.1, mobA, ARG16808.1, ARG16809.1, ARG16810.1, ARG16811.1, ARG16812.1, ARG16813.1
Prosthetic group metabolic process, and Molybdate ion transport: ARG16539.1, ARG16540.1, modB, ARG16542.1, ARG16801.1, ARG16802.1, ARG16803.1, ARG16804.1, moaA, ARG16806.1, mobA
Prosthetic group metabolic process: ARG16801.1, ARG16802.1, ARG16803.1, ARG16804.1, moaA, mobA
Stress response, and ATP-dependent protein folding chaperone: grpE, dnaK, dnaJ, groS, groL, clpB, lon, clpX, clpP, ARG18498.1, htpG
Nitrate assimilation, and Rieske-like [2Fe-2S] domain: ARG16396.1, ARG16808.1, ARG16809.1, ARG16810.1, ARG16812.1, ARG16813.1
Alkane catabolic process, and Alpha/beta hydrolase fold-1: B7L44_15185, ARG17815.1, ARG17816.1, ARG18864.1, ARG17817.1
Stress response, and GroES-like superfamily: grpE, dnaK, dnaJ, groS, groL, htpG
Mixed, incl. Iron-sulfur cluster assembly, and Chromosome condensation: ARG15258.1, ARG15259.1, B7L44_00775, ARG15261.1, erpA, ARG17139.1, ARG17140.1, ARG17141.1, ARG17142.1, ARG17143.1, iscS, iscU, iscA, hscB, hscA, fdx, nfuA, iscX
Iron-sulfur cluster assembly, and Chromosome condensation: ARG17139.1, ARG17140.1, ARG17141.1, ARG17142.1, ARG17143.1, iscS, iscU, iscA, hscB, hscA, fdx, nfuA, iscX
Iron-sulfur cluster assembly, and Transcription regulator Rrf2: ARG17143.1, iscS, iscU, iscA, hscB, hscA, fdx, nfuA
Mixed, incl. FeS cluster insertion protein, and Solute-binding protein AdeT 1/2: ARG15258.1, ARG15259.1, B7L44_00775, ARG15261.1, erpA
Mixed, incl. Response to oxidative stress, and Lipid transport: ARG15243.1, ARG15285.1, DkgB, bfr, ARG18696.1, ARG18700.1, mlaE, ARG15612.1, ARG18701.1, ARG15613.1, ARG15674.1, ARG15675.1, ARG15832.1, ARG15833.1, ARG15835.1, ARG15870.1, ARG15910.1, ARG15977.1, ARG16570.1, ARG18773.1, ARG16637.1, B7L44_08600, ARG16902.1, ARG16903.1, ARG16958.1, ARG18805.1, ARG16959.1, ARG16986.1, ARG16988.1, B7L44_10540, ARG16990.1, ARG17289.1, KatE, ARG17358.1, ARG17359.1, ARG17544.1, ahpC, ARG17652.1, ARG17671.1, fur, ARG18018.1, ARG18035.1, ARG18879.1, ARG18880.1, bfr-2, ARG18152.1, ARG18153.1, ARG18154.1, ARG18155.1, ARG18156.1, ARG18157.1, ARG18262.1, ARG18263.1, ARG18264.1, katG
Mixed, incl. Response to oxidative stress, and Phospholipid transport: ARG15243.1, bfr, ARG18696.1, ARG18700.1, mlaE, ARG15612.1, ARG18701.1, ARG15613.1, ARG15674.1, ARG15675.1, ARG15832.1, ARG15833.1, ARG15835.1, ARG15870.1, ARG15910.1, ARG15977.1, ARG16570.1, ARG18773.1, ARG16637.1, B7L44_08600, ARG16986.1, ARG16988.1, B7L44_10540, ARG16990.1, ARG17289.1, KatE, ARG17358.1, ARG17359.1, ahpC, ARG17652.1, fur, ARG18018.1, ARG18035.1, ARG18879.1, ARG18880.1, bfr-2, ARG18152.1, ARG18153.1, ARG18154.1, ARG18155.1, ARG18156.1, ARG18157.1, katG
Mixed, incl. Peroxidase activity, and Ubiquinone and other terpenoid-quinone biosynthesis: ARG15243.1, ARG15674.1, ARG15675.1, ARG15832.1, ARG15833.1, ARG15835.1, ARG15870.1, ARG15910.1, ARG15977.1, ARG16570.1, ARG18773.1, B7L44_08600, ARG17289.1, KatE, ahpC, ARG17652.1, fur, ARG18018.1, ARG18035.1, ARG18879.1, ARG18880.1, katG
Mixed, incl. Peroxidase, and Thioredoxin domain: ARG15832.1, ARG15833.1, ARG15835.1, ARG16570.1, ARG18773.1, B7L44_08600, ARG17289.1, KatE, ahpC, ARG17652.1, fur, katG
Hydrogen peroxide, and Thioredoxin domain: ARG17289.1, KatE, ahpC, ARG17652.1, katG
Mixed, incl. Flavoprotein-like superfamily, and Trehalose metabolic process: ARG15243.1, ARG15674.1, ARG15675.1, ARG15870.1, ARG15910.1, ARG15977.1, ARG18018.1, ARG18035.1, ARG18879.1, ARG18880.1
Trehalose metabolic process, and BON domain: ARG15243.1, ARG15870.1, ARG18035.1, ARG18879.1, ARG18880.1
